EMBL GEMs Erythrobacter gangjinensis CGMCC1 15024: Fatty acid activation
Organism: Erythrobacter gangjinensis CGMCC1 15024
5 reactions and 4 genes.
The model file names no subsystems; reactions are grouped by the subsystem or pathway that their identifiers have in BiGG, VMH, KEGG or MetaCyc, so a group may be only a fragment of its pathway.

reaction | equation | compartment | EC | gene rule | PMID
Fatty acid  CoA ligase  hexadecanoate | ATP + Coenzyme A + Hexadecanoate (n-C16:0) => AMP + Palmitoyl-CoA (n-C16:0CoA) + Diphosphate | cytosol | 6.2.1.3 | WP_047006433.1 or WP_047006893.1 or WP_047007156.1 or WP_047007498.1 | -
Fatty acid  CoA ligase  hexadecenoate | ATP + Coenzyme A + Hexadecenoate (n-C16:1) => AMP + Hexadecenoyl-CoA (n-C16:1CoA) + Diphosphate | cytosol | - | WP_047006433.1 or WP_047007156.1 or WP_047007498.1 | -
Fatty acid  CoA ligase  octadecanoate | ATP + Coenzyme A + Octadecanoate (n-C18:0) => AMP + Diphosphate + Stearoyl-CoA (n-C18:0CoA) | cytosol | 6.2.1.3 | WP_047007156.1 | -
Fatty acid  CoA ligase  octadecenoate | ATP + Coenzyme A + Octadecenoate (n-C18:1) => AMP + Octadecenoyl-CoA (n-C18:1CoA) + Diphosphate | cytosol | - | WP_047006433.1 or WP_047007156.1 or WP_047007498.1 | -
Fatty-acid--CoA ligase (octanoate) | ATP + Coenzyme A + Octanoate (n-C8:0) => AMP + Octanoyl-CoA (n-C8:0CoA) + Diphosphate | cytosol | 6.2.1.3 | WP_047007156.1 | -

Genes: WP_047006433.1, WP_047006893.1, WP_047007156.1, WP_047007498.1